Organism: Aegilops tauschii
Source: MapMan bin assignment (PLAZA 5.0)

Genes assigned to this bin (1):
- AET1Gv20319200

MapMan bin: Protein biosynthesis > ribosome biogenesis > small ribosomal subunit (SSU) > SSU proteome > component RPS7
Identifier: 17.1.3.1.8
Parent bin: Protein biosynthesis > ribosome biogenesis > small ribosomal subunit (SSU) > SSU proteome
